MapMan bin: Carbohydrate metabolism > trehalose metabolism > trehalose-6-phosphate phosphatase
Species: Acer truncatum
Database: MapMan bin assignment (PLAZA 5.0)
Identifier: 3.3.2
Parent bin: Carbohydrate metabolism > trehalose metabolism

Genes assigned to this bin (7):
Atru.chr4.121 Atru.chr9.1378 Atru.chr9.1381 Atru.chr13.1228 Atru.chr1.713 Atru.chr5.655 Atru.chr1.231
